A KEGG organism pathway
Organism: Pseudomonas psychrophila (Prokaryotes > Bacteria > other Gammaproteobacteria > Pseudomonas)
Projected from a reference pathway through KEGG orthologs, so not all of it need apply to this organism.

Reactions
  2-Bromomaleylacetate => 2-Maleylacetate. 2-Bromomaleylacetate + NADH + H+ <=> 2-Maleylacetate + NAD+ + Bromide (R07781, EC 1.3.1.32). Catalysed by maleylacetate reductase: G5J76_09085.
  2-Fluorobenzoate => 2-Fluorocyclohexadiene-cis,cis-1,2-diol-1-carboxylate. 2-Fluorobenzoate + NADH + H+ + Oxygen <=> 2-Fluorocyclohexadiene-cis,cis-1,2-diol-1-carboxylate + NAD+ (R08100, EC 1.14.12.10). Catalysed by benzoate/toluate 1,2-dioxygenase subunit alpha: benA (G5J76_17170); benzoate/toluate 1,2-dioxygenase subunit beta: benB (G5J76_17165); benzoate/toluate 1,2-dioxygenase reductase component: G5J76_17160.
  2-Fluorobenzoate => 6-Fluorocyclohexadiene-cis,cis-1,2-diol-1-carboxylate. 2-Fluorobenzoate + NADH + H+ + Oxygen <=> 6-Fluorocyclohexadiene-cis,cis-1,2-diol-1-carboxylate + NAD+ (R08101, EC 1.14.12.10). Catalysed by benzoate/toluate 1,2-dioxygenase subunit alpha: benA; benzoate/toluate 1,2-dioxygenase subunit beta: benB; benzoate/toluate 1,2-dioxygenase reductase component: G5J76_17160.
  3-Fluorocatechol => 2-Fluoro-cis,cis-muconate. 3-Fluorocatechol + Oxygen <=> 2-Fluoro-cis,cis-muconate (R08114, EC 1.13.11.1). Catalysed by catechol 1,2-dioxygenase: catA (G5J76_17140).
  4-Fluorocatechol => 3-Fluoro-cis,cis-muconate. 4-Fluorocatechol + Oxygen <=> 3-Fluoro-cis,cis-muconate (R08115, EC 1.13.11.1). Catalysed by catechol 1,2-dioxygenase: catA.
  3-Fluoro-cis,cis-muconate <=> 4-Fluoromuconolactone (R08116, EC 5.5.1.1). Catalysed by muconate cycloisomerase: G5J76_17150.
  3-Fluorobenzoate => 3-Fluorocyclohexadiene-cis,cis-1,2-diol-1-carboxylate. 3-Fluorobenzoate + NADH + Oxygen + H+ <=> 3-Fluorocyclohexadiene-cis,cis-1,2-diol-1-carboxylate + NAD+ (R08108, EC 1.14.12.10). Catalysed by benzoate/toluate 1,2-dioxygenase subunit alpha: benA; benzoate/toluate 1,2-dioxygenase subunit beta: benB; benzoate/toluate 1,2-dioxygenase reductase component: G5J76_17160.
  3-Fluorocyclohexadiene-cis,cis-1,2-diol-1-carboxylate => 3-Fluorocatechol. 3-Fluorocyclohexadiene-cis,cis-1,2-diol-1-carboxylate + NAD+ <=> 3-Fluorocatechol + NADH + CO2 + H+ (R08111, EC 1.3.1.25). Catalysed by dihydroxycyclohexadiene carboxylate dehydrogenase: G5J76_17155.
  3-Fluorobenzoate => 5-Fluorocyclohexadiene-cis,cis-1,2-diol-1-carboxylate. 3-Fluorobenzoate + NADH + H+ + Oxygen <=> 5-Fluorocyclohexadiene-cis,cis-1,2-diol-1-carboxylate + NAD+ (R08109, EC 1.14.12.10). Catalysed by benzoate/toluate 1,2-dioxygenase subunit alpha: benA; benzoate/toluate 1,2-dioxygenase subunit beta: benB; benzoate/toluate 1,2-dioxygenase reductase component: G5J76_17160.
  5-Fluorocyclohexadiene-cis,cis-1,2-diol-1-carboxylate => 4-Fluorocatechol. 5-Fluorocyclohexadiene-cis,cis-1,2-diol-1-carboxylate + NAD+ <=> 4-Fluorocatechol + NADH + CO2 + H+ (R08112, EC 1.3.1.25). Catalysed by dihydroxycyclohexadiene carboxylate dehydrogenase: G5J76_17155.
  4-Fluorobenzoate => 4-Fluorocyclohexadiene-cis,cis-1,2-diol-1-carboxylate. 4-Fluorobenzoate + NADH + H+ + Oxygen <=> 4-Fluorocyclohexadiene-cis,cis-1,2-diol-1-carboxylate + NAD+ (R08110, EC 1.14.12.10). Catalysed by benzoate/toluate 1,2-dioxygenase subunit alpha: benA; benzoate/toluate 1,2-dioxygenase subunit beta: benB; benzoate/toluate 1,2-dioxygenase reductase component: G5J76_17160.
  4-Fluorocyclohexadiene-cis,cis-1,2-diol-1-carboxylate => 4-Fluorocatechol. 4-Fluorocyclohexadiene-cis,cis-1,2-diol-1-carboxylate + NAD+ <=> 4-Fluorocatechol + NADH + CO2 + H+ (R08113, EC 1.3.1.25). Catalysed by dihydroxycyclohexadiene carboxylate dehydrogenase: G5J76_17155.

Compounds on the reference map, across all species
Catechol; 2-Maleylacetate; 2-Chlorobenzoate; 2-Fluorobenzoate; 3-Fluorobenzoate; 4-Chlorobenzoate; 4-Fluorobenzoate; 4-Fluorobenzoyl-CoA; 4-Hydroxybenzoyl-CoA; 3,5-Dibromo-4-hydroxybenzoate; Bromoxynil; 4-Chlorobenzoyl-CoA; 2,4-Dichlorobenzoate; 2,4-Dichlorobenzoyl-CoA; Fluorobenzene; 3,5-Dibromo-4-hydroxybenzamide; 2,6-Dibromophenol; 2,6-Dibromohydroquinone; 2-Bromomaleylacetate; 3-Fluorocatechol; 4-Fluorocatechol; 3-Fluoro-cis,cis-muconate; 2-Fluoro-cis,cis-muconate; 4-Fluoromuconolactone; 5-Fluoromuconolactone; 3-Fluorocyclohexadiene-cis,cis-1,2-diol-1-carboxylate; 5-Fluorocyclohexadiene-cis,cis-1,2-diol-1-carboxylate; 4-Fluorocyclohexadiene-cis,cis-1,2-diol-1-carboxylate; 6-Fluorocyclohexadiene-cis,cis-1,2-diol-1-carboxylate; 2-Fluorocyclohexadiene-cis,cis-1,2-diol-1-carboxylate; 4-Fluorocyclohexadiene-cis,cis-1,2-diol; 1-Fluorocyclohexadiene-cis,cis-1,2-diol

This pathway is Fluorobenzoate degradation - Pseudomonas psychrophila.
KEGG pathway ppsh00364
Class: Metabolism > Xenobiotics biodegradation and metabolism

Related pathways
  Benzoate degradation; Dioxin degradation
